# Vesicle trafficking > retrograde trafficking > Coat protein I (COPI) coatomer machinery > coat protein complex > subunit alpha

Organism: Glycine max
Source: MapMan bin assignment (MapMan store resource 533)

Genes assigned to this bin (5):
- LOC100784701 (coatomer subunit alpha-2)
- LOC100781504 (coatomer subunit alpha-2)
- LOC100805072 (coatomer subunit alpha-2)
- LOC100802600 (coatomer subunit alpha-2)
- LOC100778853 (coatomer subunit alpha-1)

Identifier: 22.2.1.1.1
Parent bin: Vesicle trafficking > retrograde trafficking > Coat protein I (COPI) coatomer machinery > coat protein complex
